Organism: Citrus clementina
Source: MapMan bin assignment (PLAZA 5.0)

Genes assigned to this bin (1):
- LOC18050026 (dol-P-Man:Man(6)GlcNAc(2)-PP-Dol alpha-1,2-mannosyltransferase)

MapMan bin: Protein modification > glycosylation > N-linked glycosylation > dolichol-phosphate-linked oligosaccharide precursor assembly > alpha-1,2-mannosyltransferase (ALG9)
Identifier: 18.1.1.4.8
Parent bin: Protein modification > glycosylation > N-linked glycosylation > dolichol-phosphate-linked oligosaccharide precursor assembly
